# Solute transport > carrier-mediated transport > APC superfamily > SulP family > molybdate transporter (MOT)

Organism: Physcomitrium patens
Source: MapMan bin assignment (MapMan store resource 542)

Genes assigned to this bin (2):
- pp3c19_16800v3.1
- pp3c2_20160v3.1

Identifier: 24.2.3.1.2
Parent bin: Solute transport > carrier-mediated transport > APC superfamily > SulP family
